Organism: Anoxybacillus flavithermus. Proteins placed by automatic annotation (unreviewed entries).

Sub-pathway: 5-phospho-alpha-D-ribose 1-diphosphate from D-ribose 5-phosphate (route I)
Step 1 of 1: ribose-phosphate diphosphokinase (EC 2.7.6.1). Genes: prs (TAF16_0134, A0A178TEJ1)
  D-ribose 5-phosphate + ATP = 5-phospho-alpha-D-ribose 1-diphosphate + AMP + H(+) [RHEA:15609]

Not placed at a step:
Member: phosphopentomutase (EC 5.4.2.7). Genes: deoB (TAF16_0007, A0A178TPC7)
  2-deoxy-alpha-D-ribose 1-phosphate = 2-deoxy-D-ribose 5-phosphate [RHEA:27658]
  alpha-D-ribose 1-phosphate = D-ribose 5-phosphate [RHEA:18793]

Pathway: 5-phospho-alpha-D-ribose 1-diphosphate biosynthesis (metabolic intermediate biosynthesis) in Anoxybacillus flavithermus.
